MapMan bin: Solute transport > primary active transport > VHP PPase family > proton-translocating pyrophosphatase (VHP1)
Species: Hordeum vulgare
Database: MapMan bin assignment (PLAZA 5.0)
Identifier: 24.1.4.1
Parent bin: Solute transport > primary active transport > VHP PPase family

Genes assigned to this bin (4):
Horvu_MOREX_1H01G387800, Horvu_MOREX_7H01G155700, Horvu_MOREX_7H01G694100, Horvu_MOREX_1H01G151500
